Organism: Streptomyces tirandamycinicus. Proteins placed by automatic annotation (unreviewed entries).

Sub-pathway: L-cysteine from L-homocysteine and L-serine
Step 1 of 2: cystathionine beta-synthase (EC 4.2.1.22). Genes: DDW44_11790 (A0A2S1SSW1)
  L-homocysteine + L-serine = L,L-cystathionine + H2O [RHEA:10112]

Pathway: L-cysteine biosynthesis (amino-acid biosynthesis) in Streptomyces tirandamycinicus.
